Pathway: Viral life cycle - HIV-1 - Streptomyces mobaraensis
KEGG pathway smob03250
Organism: Streptomyces mobaraensis (Prokaryotes > Bacteria > Actinomycetota > Streptomyces)
Projected from a reference pathway through KEGG orthologs, so not all of it need apply to this organism.
Only part of this genome's gene assignments is listed here.
Class: Genetic Information Processing > Information processing in viruses

[Genes]
- J7W19_15905: peptidylprolyl isomerase [K03767; EC 5.2.1.8]
